One subsystem of EMBL GEMs Stigmatella aurantiaca DW4 3 1, a genome-scale metabolic model of Stigmatella aurantiaca DW4 3 1: 3 reactions and 2 genes.
The model file names no subsystems; reactions are grouped by the subsystem or pathway that their identifiers have in BiGG, VMH, KEGG or MetaCyc, so a group may be only a fragment of its pathway.

1. Betaine-aldehyde dehydrogenase, EC 1.2.1.8
   Betaine aldehyde + H2O + Nicotinamide adenine dinucleotide → Glycine betaine + 2 H+ + Nicotinamide adenine dinucleotide - reduced  (cytosol)
   Genes: WP_013374492.1

2. L-cysteine, EC 4.2.1.22
   Hydrogen sulfide + L-Serine → L-Cysteine + H2O  (cytosol)
   Genes: WP_002610052.1

3. Dihydrolipoamide dehydrogenase
   Nicotinamide adenine dinucleotide + Dihydrolipoyl carrier protein LarG → H+ + Nicotinamide adenine dinucleotide - reduced + Lipoyl carrier protein LarG  (cytosol)

Genes: WP_013374492.1, WP_002610052.1

Subsystem: Glycine, serine and threonine metabolism